Clusters of the STRING functional association network
Organism: Lactuca sativa

Mixed, incl. Alkaline ceramidase, and Dipeptide transport: LSAT_4X64140, LSAT_2X126100, LSAT_9X118660, LSAT_8X39080, LSAT_8X151721, LSAT_8X6380
Mixed, incl. SCAMP family, and Cytochrome b561/Cytochrome b reductase 1-like: LSAT_6X44740, LSAT_3X94400, LSAT_4X88141, LSAT_6X91941, LSAT_8X129821, LSAT_5X152141, LSAT_4X56060, LSAT_8X131521, LSAT_6X17720, LSAT_9X27640, LSAT_5X104320, LSAT_2X86700, LSAT_4X22960, LSAT_3X39341, LSAT_8X80000, LSAT_3X61420, LSAT_2X29841, LSAT_9X7140, LSAT_9X15801, LSAT_3X58321, LSAT_3X57420, LSAT_8X34840, LSAT_8X34860, LSAT_5X36361, LSAT_4X70280, LSAT_6X105821, LSAT_6X83981, LSAT_3X21001, LSAT_4X9780, LSAT_1X125001, LSAT_7X19881
Mixed, incl. SCAMP family, and Cytochrome b561/Cytochrome b reductase 1-like: LSAT_6X44740, LSAT_3X94400, LSAT_6X91941, LSAT_8X129821, LSAT_5X152141, LSAT_4X56060, LSAT_8X131521, LSAT_6X17720, LSAT_2X86700, LSAT_4X22960, LSAT_3X39341, LSAT_3X61420, LSAT_2X29841, LSAT_9X7140, LSAT_9X15801, LSAT_3X58321, LSAT_3X57420, LSAT_8X34840, LSAT_8X34860, LSAT_5X36361, LSAT_4X70280, LSAT_6X105821, LSAT_3X21001, LSAT_4X9780, LSAT_1X125001, LSAT_7X19881
Mixed, incl. Cytochrome b561/Cytochrome b reductase 1-like, and SCAMP family: LSAT_3X94400, LSAT_6X91941, LSAT_5X152141, LSAT_8X131521, LSAT_6X17720, LSAT_2X86700, LSAT_3X39341, LSAT_3X61420, LSAT_2X29841, LSAT_9X15801, LSAT_3X58321, LSAT_3X57420, LSAT_8X34840, LSAT_8X34860, LSAT_5X36361, LSAT_4X70280, LSAT_4X9780
SCAMP family, and Cytochrome b561/Cytochrome b reductase 1-like: LSAT_3X94400, LSAT_8X131521, LSAT_6X17720, LSAT_3X39341, LSAT_3X61420, LSAT_2X29841, LSAT_3X58321, LSAT_3X57420, LSAT_8X34860, LSAT_5X36361, LSAT_4X70280, LSAT_4X9780
Mixed, incl. ZPR1 family, and TPR repeat: LSAT_3X94400, LSAT_8X131521, LSAT_3X39341, LSAT_2X29841, LSAT_8X34860, LSAT_5X36361
Inositol hexakisphosphate, and SCAMP family: LSAT_6X44740, LSAT_4X56060, LSAT_9X7140, LSAT_6X105821, LSAT_1X125001, LSAT_7X19881
Chaperone protein AtJ6-like, and Zinc finger, UBR-type: LSAT_4X88141, LSAT_9X27640, LSAT_5X104320, LSAT_8X80000, LSAT_6X83981
Mixed, incl. SANT domain, and Interferon-related developmental regulator: LSAT_9X85801, LSAT_7X91221, LSAT_6X67380, LSAT_3X1641, LSAT_5X145621, LSAT_5X143181, LSAT_5X148860, LSAT_3X50181, LSAT_7X111080, LSAT_5X152520, LSAT_3X34521, LSAT_9X22041, LSAT_6X93401, LSAT_5X17481, LSAT_4X35660, LSAT_4X74361, LSAT_6X22860, LSAT_4X97521, LSAT_8X720, LSAT_4X127260, LSAT_2X87921, LSAT_2X90220, LSAT_6X77061, LSAT_9X56661, LSAT_5X187701, LSAT_1X89521, LSAT_2X105481, LSAT_2X105521, LSAT_4X27940, LSAT_4X27000, LSAT_3X33441, LSAT_5X136241, LSAT_4X8401, LSAT_8X78041, LSAT_4X93720, LSAT_4X93941, LSAT_4X94800, LSAT_7X114160, LSAT_8X89861, LSAT_4X89200, LSAT_5X167661, LSAT_8X134000, LSAT_4X131141, LSAT_9X2661, LSAT_9X52700, LSAT_2X122581, LSAT_2X31860, LSAT_8X44840, LSAT_2X16481, LSAT_4X48480, LSAT_4X9740, LSAT_4X185521, LSAT_6X112361, LSAT_5X117861, LSAT_0X9681, LSAT_0X8161, LSAT_0X8241
Mixed, incl. SANT domain, and Interferon-related developmental regulator: LSAT_9X85801, LSAT_7X91221, LSAT_6X67380, LSAT_3X1641, LSAT_5X145621, LSAT_5X143181, LSAT_5X148860, LSAT_3X50181, LSAT_7X111080, LSAT_5X152520, LSAT_3X34521, LSAT_9X22041, LSAT_6X93401, LSAT_5X17481, LSAT_4X35660, LSAT_4X74361, LSAT_6X22860, LSAT_4X97521, LSAT_8X720, LSAT_4X127260, LSAT_2X87921, LSAT_2X90220, LSAT_9X56661, LSAT_5X187701, LSAT_1X89521, LSAT_2X105481, LSAT_2X105521, LSAT_4X27940, LSAT_4X27000, LSAT_3X33441, LSAT_5X136241, LSAT_4X8401, LSAT_8X78041, LSAT_4X93720, LSAT_4X93941, LSAT_4X94800, LSAT_7X114160, LSAT_8X89861, LSAT_4X89200, LSAT_5X167661, LSAT_8X134000, LSAT_4X131141, LSAT_9X2661, LSAT_9X52700, LSAT_2X122581, LSAT_2X16481, LSAT_4X48480, LSAT_4X9740, LSAT_4X185521, LSAT_6X112361, LSAT_5X117861, LSAT_0X9681
Mixed, incl. SANT domain, and Interferon-related developmental regulator: LSAT_6X67380, LSAT_3X1641, LSAT_5X143181, LSAT_5X148860, LSAT_3X50181, LSAT_7X111080, LSAT_5X152520, LSAT_3X34521, LSAT_6X93401, LSAT_5X17481, LSAT_4X35660, LSAT_4X74361, LSAT_6X22860, LSAT_8X720, LSAT_2X87921, LSAT_9X56661, LSAT_5X187701, LSAT_2X105481, LSAT_2X105521, LSAT_4X27940, LSAT_4X27000, LSAT_3X33441, LSAT_5X136241, LSAT_4X8401, LSAT_8X78041, LSAT_4X93720, LSAT_4X93941, LSAT_4X94800, LSAT_7X114160, LSAT_8X89861, LSAT_4X89200, LSAT_5X167661, LSAT_8X134000, LSAT_4X131141, LSAT_9X52700, LSAT_2X122581, LSAT_2X16481, LSAT_4X48480, LSAT_4X185521, LSAT_6X112361, LSAT_5X117861, LSAT_0X9681
Mixed, incl. SANT domain, and Interferon-related developmental regulator: LSAT_6X67380, LSAT_5X148860, LSAT_3X50181, LSAT_7X111080, LSAT_5X152520, LSAT_3X34521, LSAT_4X35660, LSAT_6X22860, LSAT_8X720, LSAT_2X87921, LSAT_9X56661, LSAT_5X187701, LSAT_2X105481, LSAT_2X105521, LSAT_4X27940, LSAT_4X27000, LSAT_3X33441, LSAT_5X136241, LSAT_4X8401, LSAT_8X78041, LSAT_4X93941, LSAT_7X114160, LSAT_8X89861, LSAT_5X167661, LSAT_8X134000, LSAT_4X131141, LSAT_9X52700, LSAT_2X122581, LSAT_2X16481, LSAT_6X112361, LSAT_5X117861, LSAT_0X9681
Mixed, incl. Interferon-related developmental regulator, and SANT domain: LSAT_6X67380, LSAT_7X111080, LSAT_3X34521, LSAT_4X35660, LSAT_6X22860, LSAT_8X720, LSAT_2X87921, LSAT_9X56661, LSAT_5X187701, LSAT_2X105481, LSAT_2X105521, LSAT_4X27940, LSAT_4X27000, LSAT_3X33441, LSAT_5X136241, LSAT_4X93941, LSAT_7X114160, LSAT_8X89861, LSAT_8X134000, LSAT_4X131141, LSAT_2X16481, LSAT_6X112361, LSAT_5X117861
Mixed, incl. Interferon-related developmental regulator, and VPS35 endosomal protein sorting factor-like: LSAT_6X67380, LSAT_7X111080, LSAT_6X22860, LSAT_8X720, LSAT_2X87921, LSAT_4X27940, LSAT_3X33441, LSAT_5X136241, LSAT_4X93941, LSAT_7X114160, LSAT_8X134000, LSAT_4X131141, LSAT_2X16481, LSAT_6X112361, LSAT_5X117861
Mixed, incl. VPS35 endosomal protein sorting factor-like, and Interferon-related developmental regulator, N-terminal: LSAT_6X67380, LSAT_7X111080, LSAT_6X22860, LSAT_8X720, LSAT_4X27940, LSAT_3X33441, LSAT_7X114160, LSAT_8X134000, LSAT_2X16481, LSAT_6X112361
VPS35 endosomal protein sorting factor-like, and Arrestin-like, C-terminal: LSAT_6X67380, LSAT_7X111080, LSAT_6X22860, LSAT_8X720, LSAT_7X114160
Mixed, incl. Protein WUSCHEL-like, and Transcription factor DIVARICATA-like: LSAT_5X148860, LSAT_3X50181, LSAT_5X152520, LSAT_8X78041, LSAT_5X167661, LSAT_9X52700, LSAT_2X122581
Mixed, incl. Kelch motif, and Green leaf volatile biosynthetic process: LSAT_3X1641, LSAT_5X143181, LSAT_5X17481, LSAT_4X74361, LSAT_4X89200, LSAT_4X185521
Mixed, incl. MYB-like transcription factor EOBI/EOBII-like, plant, and PHR1-like: LSAT_5X145621, LSAT_9X22041, LSAT_2X90220, LSAT_9X2661, LSAT_4X9740
Mixed, incl. Multiple myeloma tumor-associated protein 2-like, and (+)-Abscisic acid 8-hydroxylase activity: LSAT_6X77061, LSAT_2X31860, LSAT_8X44840, LSAT_0X8161, LSAT_0X8241
Mixed, incl. RING finger and transmembrane domain-containing protein 1/2, and Cysteine-rich transmembrane CYSTM domain: LSAT_5X146201, LSAT_2X127400, LSAT_7X79741, LSAT_9X89420, LSAT_5X172501, LSAT_5X172401, LSAT_8X98940, LSAT_9X60380, LSAT_7X72960, LSAT_7X60761, LSAT_2X30820, LSAT_4X135980, LSAT_1X82281, LSAT_8X11301, LSAT_9X24441, LSAT_2X47681, LSAT_7X19840, LSAT_7X112120
Mixed, incl. Mycolic acid cyclopropane synthase, and Cysteine-rich transmembrane CYSTM domain: LSAT_5X146201, LSAT_7X79741, LSAT_9X89420, LSAT_5X172401, LSAT_7X60761, LSAT_2X30820, LSAT_1X82281, LSAT_9X24441, LSAT_2X47681, LSAT_7X19840
Mixed, incl. Arabinogalactan peptide, and Rapid ALkalinization Factor: LSAT_5X146201, LSAT_7X79741, LSAT_2X30820, LSAT_2X47681, LSAT_7X19840
RING finger and transmembrane domain-containing protein 1/2, and ZNRF4 /RNF13/RNF167, PA domain: LSAT_2X127400, LSAT_5X172501, LSAT_8X98940, LSAT_9X60380, LSAT_7X72960, LSAT_4X135980, LSAT_8X11301
Mixed, incl. Multicellular organismal movement, and DNA polymerase A: LSAT_6X61201, LSAT_9X88341, LSAT_7X161, LSAT_7X57441, LSAT_4X125000, LSAT_7X116041, LSAT_5X5161, LSAT_3X87460, LSAT_8X560, LSAT_8X9840, LSAT_0X10580, LSAT_4X69721, LSAT_5X163520
Mixed, incl. Multicellular organismal movement, and Pepsin-like domain: LSAT_9X88341, LSAT_7X57441, LSAT_4X125000, LSAT_7X116041, LSAT_5X5161, LSAT_8X560, LSAT_5X163520
Mixed, incl. DNA polymerase A, and Surfactant metabolism: LSAT_6X61201, LSAT_7X161, LSAT_3X87460, LSAT_8X9840, LSAT_0X10580, LSAT_4X69721
N-terminal protein amino acid acetylation, and Acetyltransferase (GNAT) domain: LSAT_5X148700, LSAT_4X134421, LSAT_6X21660, LSAT_6X17421, LSAT_2X112320, LSAT_8X64360, LSAT_8X61061, LSAT_9X14720, LSAT_8X11100, LSAT_6X74341, LSAT_4X103500, LSAT_5X121560, LSAT_8X56441, LSAT_8X158260, LSAT_1X41381, LSAT_5X129901, LSAT_5X131321, LSAT_8X133041, LSAT_8X132641, LSAT_5X178161, LSAT_2X38101, LSAT_0X22620, LSAT_9X47720, LSAT_0X7900
N-terminal protein amino acid acetylation: LSAT_5X148700, LSAT_4X134421, LSAT_6X21660, LSAT_6X17421, LSAT_8X61061, LSAT_9X14720, LSAT_6X74341, LSAT_4X103500, LSAT_8X56441, LSAT_1X41381, LSAT_5X129901, LSAT_5X178161, LSAT_0X22620, LSAT_9X47720
NatA complex, and N-terminal peptidyl-methionine acetylation: LSAT_5X148700, LSAT_6X21660, LSAT_6X17421, LSAT_6X74341, LSAT_1X41381, LSAT_5X178161, LSAT_9X47720
Acetyltransferase (GNAT) domain, and Glucosamine 6-phosphate N-acetyltransferase: LSAT_2X112320, LSAT_8X64360, LSAT_8X11100, LSAT_8X158260, LSAT_0X7900
Mixed, incl. N-glycan processing, and Glycosyl hydrolase, all-beta: LSAT_6X44060, LSAT_5X69101, LSAT_9X86081, LSAT_7X86701, LSAT_4X17961, LSAT_4X87041, LSAT_4X84580, LSAT_2X90780, LSAT_8X52660, LSAT_6X49761, LSAT_5X157261, LSAT_3X48560, LSAT_9X59740, LSAT_7X115921, LSAT_4X186200, LSAT_9X118481, LSAT_7X114040, LSAT_7X27241, LSAT_4X74220, LSAT_6X91781, LSAT_9X111920, LSAT_8X148361, LSAT_4X135220, LSAT_3X23561, LSAT_8X152721, LSAT_8X39840, LSAT_2X108461, LSAT_2X107721, LSAT_2X108740, LSAT_5X8201, LSAT_4X26581, LSAT_4X29281, LSAT_4X28361, LSAT_7X93661, LSAT_5X191561, LSAT_5X137360, LSAT_4X88540, LSAT_9X55320, LSAT_7X106240, LSAT_2X24880, LSAT_3X57780, LSAT_2X129881, LSAT_9X109780, LSAT_2X76500, LSAT_7X96920, LSAT_4X71380, LSAT_1X76580, LSAT_2X50861, LSAT_6X67241, LSAT_3X72480, LSAT_6X56060, LSAT_4X10380, LSAT_5X112540, LSAT_5X116340, LSAT_5X116360, LSAT_1X32141, LSAT_4X180181
Mixed, incl. N-glycan processing, and Other glycan degradation: LSAT_6X44060, LSAT_5X69101, LSAT_7X86701, LSAT_4X17961, LSAT_4X87041, LSAT_4X84580, LSAT_2X90780, LSAT_8X52660, LSAT_6X49761, LSAT_5X157261, LSAT_3X48560, LSAT_9X59740, LSAT_7X115921, LSAT_4X186200, LSAT_9X118481, LSAT_7X114040, LSAT_7X27241, LSAT_9X111920, LSAT_8X148361, LSAT_4X135220, LSAT_3X23561, LSAT_8X152721, LSAT_8X39840, LSAT_2X108461, LSAT_2X107721, LSAT_2X108740, LSAT_5X8201, LSAT_4X26581, LSAT_4X29281, LSAT_4X28361, LSAT_5X191561, LSAT_5X137360, LSAT_4X88540, LSAT_9X55320, LSAT_2X24880, LSAT_3X57780, LSAT_2X129881, LSAT_9X109780, LSAT_2X76500, LSAT_7X96920, LSAT_4X71380, LSAT_2X50861, LSAT_6X67241, LSAT_3X72480, LSAT_6X56060, LSAT_4X10380, LSAT_5X112540, LSAT_5X116340, LSAT_5X116360, LSAT_1X32141
Mixed, incl. Fucosidase activity, and Galactose mutarotase-like: LSAT_6X44060, LSAT_5X69101, LSAT_4X17961, LSAT_4X87041, LSAT_6X49761, LSAT_5X157261, LSAT_9X59740, LSAT_9X118481, LSAT_9X111920, LSAT_8X148361, LSAT_3X23561, LSAT_8X152721, LSAT_8X39840, LSAT_2X107721, LSAT_2X108740, LSAT_5X8201, LSAT_4X26581, LSAT_4X29281, LSAT_4X28361, LSAT_5X191561, LSAT_3X57780, LSAT_2X129881, LSAT_2X50861, LSAT_6X67241, LSAT_6X56060, LSAT_5X116340, LSAT_5X116360, LSAT_1X32141
Mixed, incl. Galactose mutarotase-like, and Glucosidase II beta subunit-like: LSAT_5X69101, LSAT_4X17961, LSAT_4X87041, LSAT_6X49761, LSAT_5X157261, LSAT_9X118481, LSAT_3X23561, LSAT_8X39840, LSAT_2X107721, LSAT_2X108740, LSAT_5X8201, LSAT_4X29281, LSAT_4X28361, LSAT_5X191561, LSAT_3X57780, LSAT_2X50861, LSAT_6X67241, LSAT_6X56060, LSAT_1X32141
Galactose mutarotase-like, and Glucosidase II beta subunit-like: LSAT_5X69101, LSAT_4X17961, LSAT_9X118481, LSAT_3X23561, LSAT_8X39840, LSAT_4X29281, LSAT_4X28361, LSAT_2X50861, LSAT_6X67241, LSAT_6X56060
Glucosidase 2 subunit beta-like, and Glycosyl hydrolases family 31, active site: LSAT_5X69101, LSAT_3X23561, LSAT_4X29281, LSAT_2X50861, LSAT_6X56060
MIR motif, and Modulation by host of viral process: LSAT_4X87041, LSAT_2X107721, LSAT_2X108740, LSAT_5X8201, LSAT_5X191561
Fucosidase activity: LSAT_6X44060, LSAT_9X111920, LSAT_8X152721, LSAT_2X129881, LSAT_5X116360
Various types of N-glycan biosynthesis, and Alpha mannosidase, middle domain: LSAT_7X86701, LSAT_4X84580, LSAT_2X90780, LSAT_8X52660, LSAT_3X48560, LSAT_7X115921, LSAT_4X186200, LSAT_7X114040, LSAT_7X27241, LSAT_4X135220, LSAT_2X108461, LSAT_5X137360, LSAT_4X88540, LSAT_9X55320, LSAT_2X24880, LSAT_9X109780, LSAT_7X96920, LSAT_4X71380, LSAT_3X72480, LSAT_4X10380, LSAT_5X112540
